Thiamine diphosphate biosynthesis in Enterococcus quebecensis

Class: Cofactor biosynthesis. Proteins placed by automatic annotation (unreviewed entries).

Member: tRNA uracil 4-sulfurtransferase (EC 2.8.1.4). Genes: thiI (BCR23_12435, A0A1E5GPL2)
  [ThiI sulfur-carrier protein]-S-sulfanyl-L-cysteine + a uridine in tRNA + 2 reduced [2Fe-2S]-[ferredoxin] + ATP + H(+) = [ThiI sulfur-carrier protein]-L-cysteine + a 4-thiouridine in tRNA + 2 oxidized [2Fe-2S]-[ferredoxin] + AMP + diphosphate [RHEA:24176]
  [ThiS sulfur-carrier protein]-C-terminal Gly-Gly-AMP + S-sulfanyl-L-cysteinyl-[cysteine desulfurase] + AH2 = [ThiS sulfur-carrier protein]-C-terminal-Gly-aminoethanethioate + L-cysteinyl-[cysteine desulfurase] + A + AMP + 2 H(+) [RHEA:43340]
